Organism: Morus notabilis
Source: PlantRegMap
Method: promoter motif matches that lie in conserved elements or pass the FunTFBS conservation filter

Targets with a functional binding site (FunTFBS) (4):
L484_004065, L484_015984, L484_016424, L484_022222

Targets with a motif in a conserved element (68):
L484_006053, L484_007469, L484_012160, L484_010901, L484_006649, L484_024560, L484_003143, L484_013119, L484_026924, L484_014643, L484_017608, L484_013864, L484_008583, L484_002063, L484_025009, L484_014993, L484_019439, L484_007218, L484_007383, L484_001240, L484_024854, L484_002106, L484_006683, L484_019851, L484_010582,
L484_020231, L484_022455, L484_017158, L484_007219, L484_013371, L484_007728, L484_011766, L484_027494, L484_027969, L484_006718, L484_019348, L484_016737, L484_003823, L484_022520, L484_002465, L484_010503, L484_004638, L484_022568, L484_013363, L484_025437, L484_018059, L484_008048, L484_027020, L484_017724, L484_003685,
L484_017794, L484_016618, L484_017679, L484_022027, L484_027829, L484_011263, L484_020847, L484_013967, L484_023050, L484_002107, L484_021708, L484_015073, L484_017781, L484_001946, L484_009921, L484_012329, L484_027614, L484_027736

Regulon: L484_011947 targets
